# Parathyroid hormone synthesis, secretion and action - Macaca nemestrina (pig-tailed macaque)
KEGG pathway mni04928
Organism: Macaca nemestrina (pig-tailed macaque) (Eukaryotes > Animals > Mammals > Primates)
Derived from the reference map by orthology, which does not show that the pathway is active here.
Class: Organismal Systems > Endocrine system

Parathyroid hormone (PTH) is a key regulator of calcium and phosphorus homeostasis. The principal regulators of PTH secretion are extracellular ionized calcium (Ca2+) and 1,25-dihydroxyvitamin D (1,25(OH)2D3). Under conditions of dietary Ca restriction, a decrement in serum Ca concentration induces release of PTH from the parathyroid gland. PTH acts on bone and kidney to stimulate bone turnover, increase the circulating levels of 1,25(OH)2D3 and calcium and inhibit the reabsorption of phosphate from the glomerular filtrate. This hormone exerts its actions via binding to the PTH/PTH-related peptide receptor (PTH1R). PTH1R primarily activates two sub-types of heterotrimeric Gproteins: Gs and Gq , which in turn regulate the activity of adenylyl cyclases and phospholipase C (PLC) that control the flow of cAMP/PKA and IP/PKC signaling cascades, respectively.

[Interactions and regulation (reference wiring, genes placed by orthology)]
  Calcium cation activates CASR.
  CASR activates GNAI1/GNAI3/GNAI2 and GNAQ/GNA11.
  GNAI1/GNAI3/GNAI2 inhibits ADCY1 group (ADCY1, ADCY2, ADCY3, ADCY4, ADCY5, ADCY6, ADCY7, ADCY8, ADCY9).
  ADCY1 group activates 3',5'-Cyclic AMP.
  GNAQ/GNA11 activates PLCB3 group (PLCB3, PLCB4, PLCB1, PLCB2).
  PLCB3 group activates D-myo-Inositol 1,4,5-trisphosphate.
  D-myo-Inositol 1,4,5-trisphosphate activates ITPR1/ITPR2/ITPR3.
  GCM1/GCM2 induces expression of PTH.
  MAFB induces expression of PTH.
  GATA3 induces expression of PTH.
  SP1 induces expression of PTH.
  FGF23 activates FGFR1.
  FGFR1 binds KL.
  Calcitriol activates VDR.
  VDR represses expression of PTH.
  MAPK1/MAPK3 activates EGR1.
  EGR1 represses expression of PTH.
  The complex of FGFR1 + KL indirectly activates MAPK1/MAPK3.
  MAPK1/MAPK3 activates SGK1 by phosphorylation.
  MAPK1/MAPK3 indirectly inhibits CYP27B1.
  MAPK1/MAPK3 indirectly activates CYP24A1.
  SGK1 activates WNK2 group (WNK2, WNK3, WNK4, WNK1) and NHERF1 by phosphorylation.
  WNK2 group activates TRPV5 and OXSR1/STK39 by phosphorylation.
  OXSR1/STK39 activates SLC12A3 by phosphorylation.
  Calcium cation activates PRKCA/PRKCB/PRKCG.
  PRKCA/PRKCB/PRKCG activates TRPV5 and NHERF1 by phosphorylation.
  SLC34A2/SLC34A3/SLC34A1 binds NHERF1.
  PTH activates PTH1R.
  PTH1R activates ARRB1/ARRB2, GNAQ/GNA11, 105470579 [GNAS]/105470577 [GNAS], GNA12/GNA13 and GNAI1/GNAI3/GNAI2.
  PLCB3 group activates Diacylglycerol.
  Diacylglycerol activates PRKCA/PRKCB/PRKCG.
  GNA12/GNA13 activates ARHGEF1/ARHGEF11/AKAP13.
  ARHGEF1/ARHGEF11/AKAP13 activates RHOA.
  RHOA activates PLD1/PLD2.
  105470579 [GNAS]/105470577 [GNAS] activates ADCY1 group.
  3',5'-Cyclic AMP activates PRKACA/PRKACG/PRKACB.
  PRKACA/PRKACG/PRKACB indirectly activates CYP27B1.
  PRKACA/PRKACG/PRKACB indirectly inhibits CYP24A1 and MEF2A/MEF2C/MEF2D.
  PRKACA/PRKACG/PRKACB activates TRPV5, NHERF1, NACA/NACA2/105476043 [EGD2], CREB1 group (CREB1, ATF2, CREB3, CREB3L3, CREB3L4, CREB3L2, CREB3L1, ATF4, CREB5, ATF6B) and RUNX2 by phosphorylation.
  PRKACA/PRKACG/PRKACB indirectly induces expression of NR4A2.
  NR4A2 induces expression of FGF23.
  MEF2A/MEF2C/MEF2D induces expression of SOST.
  RUNX2 induces expression of MMP13.
  CREB1 group induces expression of TNFSF11, BCL2, CDKN1A and FOS.
  ARRB1/ARRB2 activates ARAF/BRAF/RAF1.
  ARAF/BRAF/RAF1 activates MAP2K1 by phosphorylation.
  MAP2K1 activates MAPK1/MAPK3 by phosphorylation.
  GNAI1/GNAI3/GNAI2 activates MMP14 group (MMP14, MMP15, MMP16, MMP17, MMP24, MMP25).
  MMP14 group activates HBEGF.
  HBEGF activates EGFR.
  EGFR indirectly activates MAPK1/MAPK3.
  PTHLH activates PTH1R.
  The complex of NACA/NACA2/105476043 [EGD2] + JUND induces expression of BGLAP and LRP5/LRP6.
  FOS binds RUNX2.

[Genes]
  CASR (105470290): extracellular calcium-sensing receptor [K04612]
  GNAI1 (105475385): guanine nucleotide-binding protein G(i) subunit alpha-1 isoform X1 [K04630]
  GNAI3 (105479273): LOW QUALITY PROTEIN: guanine nucleotide-binding protein G(k) subunit alpha [K04630]
  GNAI2 (105480474): guanine nucleotide-binding protein G(i) subunit alpha-2 isoform X1 [K04630]
  ADCY1 (105494232): adenylate cyclase type 1 [K08041; EC 4.6.1.1]
  ADCY2 (105489474): adenylate cyclase type 2 [K08042; EC 4.6.1.1]
  ADCY3 (105479810): adenylate cyclase type 3 isoform X1 [K08043; EC 4.6.1.1]
  ADCY4 (105477872): adenylate cyclase type 4 isoform X1 [K08044; EC 4.6.1.1]
  ADCY5 (105470270): adenylate cyclase type 5 [K08045; EC 4.6.1.1]
  ADCY6 (105492900): adenylate cyclase type 6 [K08046; EC 4.6.1.1]
  ADCY7 (105492251): adenylate cyclase type 7 [K08047; EC 4.6.1.1]
  ADCY8 (105492815): adenylate cyclase type 8 isoform X1 [K08048; EC 4.6.1.1]
  ADCY9 (105467851): adenylate cyclase type 9 isoform X1 [K08049; EC 4.6.1.1]
  GNAQ (105498714): guanine nucleotide-binding protein G(q) subunit alpha [K04634]
  GNA11 (105485659): guanine nucleotide-binding protein subunit alpha-11 [K04635]
  PLCB3 (105469511): 1-phosphatidylinositol 4,5-bisphosphate phosphodiesterase beta-3 [K05858; EC 3.1.4.11]
  PLCB4 (105481530): 1-phosphatidylinositol 4,5-bisphosphate phosphodiesterase beta-4 isoform X1 [K05858; EC 3.1.4.11]
  PLCB1 (105481533): 1-phosphatidylinositol 4,5-bisphosphate phosphodiesterase beta-1 isoform X1 [K05858; EC 3.1.4.11]
  PLCB2 (105492354): 1-phosphatidylinositol 4,5-bisphosphate phosphodiesterase beta-2 isoform X1 [K05858; EC 3.1.4.11]
  ITPR1 (105477623): inositol 1,4,5-trisphosphate receptor type 1 isoform X1 [K04958]
  ITPR2 (105492154): inositol 1,4,5-trisphosphate receptor type 2 isoform X1 [K04959]
  ITPR3 (105474470): inositol 1,4,5-trisphosphate receptor type 3 [K04960]
  GCM1 (105490848): chorion-specific transcription factor GCMa isoform X1 [K21598]
  GCM2 (105482626): chorion-specific transcription factor GCMb [K21598]
  MAFB (105496353): transcription factor MafB [K09036]
  GATA3 (105494343): trans-acting T-cell-specific transcription factor GATA-3 isoform X1 [K17895]
  SP1 (105474275): transcription factor Sp1 isoform X1 [K04684]
  VDR (105470057): vitamin D3 receptor isoform X1 [K08539]
  RXRA (105471885): retinoic acid receptor RXR-alpha isoform X1 [K08524]
  RXRB (105474442): retinoic acid receptor RXR-beta isoform X1 [K08525]
  RXRG (105492958): retinoic acid receptor RXR-gamma isoform X1 [K08526]
  FGF23 (105484150): fibroblast growth factor 23 [K22428]
  FGFR1 (105476567): fibroblast growth factor receptor 1 isoform X1 [K04362; EC 2.7.10.1]
  KL (105486003): klotho [K14756; EC 3.2.1.31]
  MAPK1 (105480656): LOW QUALITY PROTEIN: mitogen-activated protein kinase 1 [K04371; EC 2.7.11.24]
  MAPK3 (105482882): mitogen-activated protein kinase 3 [K04371; EC 2.7.11.24]
  EGR1 (105467076): early growth response protein 1 [K09203]
  PTH (105486912): parathyroid hormone [K05261]
  SGK1 (105465645): serine/threonine-protein kinase Sgk1 isoform X1 [K13302; EC 2.7.11.1]
  WNK2 (105498871): serine/threonine-protein kinase WNK2 isoform X1 [K08867; EC 2.7.11.1]
  WNK3 (105493799): LOW QUALITY PROTEIN: serine/threonine-protein kinase WNK3 [K08867; EC 2.7.11.1]
  WNK4 (105472093): serine/threonine-protein kinase WNK4 isoform X2 [K08867; EC 2.7.11.1]
  WNK1 (105484099): serine/threonine-protein kinase WNK1 isoform X1 [K08867; EC 2.7.11.1]
  OXSR1 (105480198): serine/threonine-protein kinase OSR1 isoform X1 [K08835; EC 2.7.11.1]
  STK39 (105483292): STE20/SPS1-related proline-alanine-rich protein kinase isoform X1 [K08835; EC 2.7.11.1]
  SLC12A3 (105494041): LOW QUALITY PROTEIN: solute carrier family 12 member 3 [K14426]
  PTHLH (105492179): parathyroid hormone-related protein [K22608]
  PTH1R (105480375): parathyroid hormone/parathyroid hormone-related peptide receptor isoform X1 [K04585]
  PRKCA (105469029): protein kinase C alpha type isoform X1 [K02677; EC 2.7.11.13]
  PRKCB (105485029): protein kinase C beta type isoform X1 [K19662; EC 2.7.11.13]
  PRKCG (105497021): protein kinase C gamma type [K19663; EC 2.7.11.13]
  TRPV5 (105471195): transient receptor potential cation channel subfamily V member 5 isoform X1 [K04974]
  SLC34A2 (105487825): sodium-dependent phosphate transport protein 2B isoform X1 [K14683]
  SLC34A3 (105471980): sodium-dependent phosphate transport protein 2C isoform X1 [K14683]
  SLC34A1 (105484053): sodium-dependent phosphate transport protein 2A isoform X1 [K14683]
  NHERF1 (105469134): Na(+)/H(+) exchange regulatory cofactor NHE-RF1 [K13365]
  105470579: neuroendocrine secretory protein 55 [K04632]
  105470577: guanine nucleotide-binding protein G(s) subunit alpha isoforms XLas isoform X1 [K04632]
  PDE4C (105487686): cAMP-specific 3',5'-cyclic phosphodiesterase 4C isoform X1 [K13293; EC 3.1.4.53]
  PDE4B (105498452): cAMP-specific 3',5'-cyclic phosphodiesterase 4B isoform X1 [K13293; EC 3.1.4.53]
  PDE4D (105499433): cAMP-specific 3',5'-cyclic phosphodiesterase 4D isoform X1 [K13293; EC 3.1.4.53]
  PDE4A (105486933): cAMP-specific 3',5'-cyclic phosphodiesterase 4A [K13293; EC 3.1.4.53]
  PRKACA (105498103): cAMP-dependent protein kinase catalytic subunit alpha isoform X1 [K04345; EC 2.7.11.11]
  PRKACG (105491778): cAMP-dependent protein kinase catalytic subunit gamma [K04345; EC 2.7.11.11]
  PRKACB (105482741): cAMP-dependent protein kinase catalytic subunit beta isoform X1 [K04345; EC 2.7.11.11]
  CYP27B1 (105474079): 25-hydroxyvitamin D-1 alpha hydroxylase, mitochondrial isoform X1 [K07438; EC 1.14.15.18]
  CYP24A1 (105470644): 1,25-dihydroxyvitamin D(3) 24-hydroxylase, mitochondrial [K07436; EC 1.14.15.16]
  MEF2A (105479408): myocyte-specific enhancer factor 2A isoform X1 [K09260]
  MEF2C (105491929): myocyte-specific enhancer factor 2C isoform X1 [K04454]
  MEF2D (105498054): myocyte-specific enhancer factor 2D isoform X1 [K09262]
  SOST (105469492): sclerostin [K16834]
  NR4A2 (105493223): nuclear receptor subfamily 4 group A member 2 isoform X1 [K08558]
  NACA (105474128): nascent polypeptide-associated complex subunit alpha isoform X2 [K03626]
  105476043: LOW QUALITY PROTEIN: nascent polypeptide-associated complex subunit alpha-like [K03626]
  NACA2 (105476848): LOW QUALITY PROTEIN: nascent polypeptide-associated complex subunit alpha-2 [K03626]
  JUND (105487405): transcription factor jun-D [K04449]
  BGLAP (105498040): osteocalcin [K22609]
  LRP5 (105469707): LOW QUALITY PROTEIN: low-density lipoprotein receptor-related protein 5 [K03068]
  LRP6 (105482314): low-density lipoprotein receptor-related protein 6 [K03068]
  CREB1 (105468005): cyclic AMP-responsive element-binding protein 1 isoform X1 [K05870]
  ATF2 (105483203): cyclic AMP-dependent transcription factor ATF-2 isoform X1 [K04450]
  CREB3 (105485736): cyclic AMP-responsive element-binding protein 3 [K09048]
  CREB3L3 (105487183): cyclic AMP-responsive element-binding protein 3-like protein 3 [K09048]
  CREB3L4 (105497957): cyclic AMP-responsive element-binding protein 3-like protein 4 isoform X1 [K09048]
  CREB3L2 (105471318): cyclic AMP-responsive element-binding protein 3-like protein 2 isoform X1 [K09048]
  CREB3L1 (105471659): cyclic AMP-responsive element-binding protein 3-like protein 1 isoform X3 [K09048]
  ATF4 (105464416): cyclic AMP-dependent transcription factor ATF-4 [K04374]
  CREB5 (105475779): cyclic AMP-responsive element-binding protein 5 isoform X1 [K09047]
  ATF6B (105497591): cyclic AMP-dependent transcription factor ATF-6 beta isoform X1 [K09049]
  TNFSF11 (105491723): tumor necrosis factor ligand superfamily member 11 isoform X1 [K05473]
  BCL2 (105477002): apoptosis regulator Bcl-2 [K02161]
  CDKN1A (105474528): cyclin-dependent kinase inhibitor 1 [K06625]
  FOS (105495778): proto-oncogene c-Fos [K04379]
  RUNX2 (105489529): runt-related transcription factor 2 isoform X2 [K09278]
  MMP13 (105493702): collagenase 3 [K07994; EC 3.4.24.-]
  GNA12 (105483392): guanine nucleotide-binding protein subunit alpha-12 [K04346]
  GNA13 (105469013): guanine nucleotide-binding protein subunit alpha-13 isoform X1 [K04639]
  ARHGEF1 (105495278): rho guanine nucleotide exchange factor 1 [K12330]
  ARHGEF11 (105498081): rho guanine nucleotide exchange factor 11 isoform X1 [K12331]
  AKAP13 (105488365): A-kinase anchor protein 13 isoform X2 [K16529]
  RHOA (105480439): transforming protein RhoA [K04513]
  PLD1 (105465688): LOW QUALITY PROTEIN: phospholipase D1 [K01115; EC 3.1.4.4]
  PLD2 (105472332): phospholipase D2 isoform X2 [K01115; EC 3.1.4.4]
  ARRB1 (105468761): beta-arrestin-1 isoform X1 [K04439]
  ARRB2 (105472261): beta-arrestin-2 isoform X3 [K04439]
  ARAF (105463916): serine/threonine-protein kinase A-Raf isoform X1 [K08845; EC 2.7.11.1]
  BRAF (105471274): serine/threonine-protein kinase B-raf isoform X1 [K04365; EC 2.7.11.1]
  RAF1 (105477727): RAF proto-oncogene serine/threonine-protein kinase isoform X1 [K04366; EC 2.7.11.1]
  MAP2K1 (105488275): dual specificity mitogen-activated protein kinase kinase 1 [K04368; EC 2.7.12.2]
  MMP14 (105499628): matrix metalloproteinase-14 [K07763; EC 3.4.24.80]
  MMP15 (105491522): matrix metalloproteinase-15 [K07995; EC 3.4.24.-]
  MMP16 (105497291): matrix metalloproteinase-16 [K07996; EC 3.4.24.-]
  MMP17 (105490543): matrix metalloproteinase-17 isoform X1 [K07997; EC 3.4.24.-]
  MMP24 (105496258): matrix metalloproteinase-24 isoform X1 [K08002; EC 3.4.24.-]
  MMP25 (105467888): matrix metalloproteinase-25 isoform X1 [K08003; EC 3.4.24.-]
  HBEGF (105467043): proheparin-binding EGF-like growth factor [K08523]
  EGFR (105493061): epidermal growth factor receptor isoform X1 [K04361; EC 2.7.10.1]

[Compounds on the reference map, across all species]
Orthophosphate; AMP; Calcium cation; Diacylglycerol; 3',5'-Cyclic AMP; Cl-; D-myo-Inositol 1,4,5-trisphosphate; Sodium cation; Calcidiol; Calcitriol; Calcitetrol

[Related pathways]
  ErbB signaling pathway; Calcium signaling pathway; cAMP signaling pathway; Wnt signaling pathway; Osteoclast differentiation; Endocrine and other factor-regulated calcium reabsorption
